RASSF3
Organism: Homo sapiens
Evidence: text mining, prediction, high-throughput screens or automatic expansion of pathway diagrams; not curated as such by hand
Identifier: Q86WH2
Protein name: Ras association domain-containing protein 3

Text-mined or predicted regulation:
FOXA1 (Hepatocyte nuclear factor 3-alpha) regulates transcription of RASSF3 [PAZAR, DoRothEA confidence D; PMID 21572391]
Transcription factors without a cited paper, each regulates transcription of RASSF3: CEBPA, CTCF, E2F4, EGR1, ESR1, ETS1, FOS, GATA2, GATA3, HNF4A, MITF, STAT1 [PAZAR, DoRothEA confidence D]; EPAS1 [HOCOMOCO, PAZAR, DoRothEA confidence C]; TFAP2C [JASPAR, PAZAR, DoRothEA confidence C]